Cationic antimicrobial peptide (CAMP) resistance - Burkholderia anthina
KEGG pathway bann01503
Organism: Burkholderia anthina (Prokaryotes > Bacteria > Betaproteobacteria > Burkholderia)
The steps and any description are KEGG's general ones. This genome's genes are matched to them by orthology.
Only part of this genome's gene assignments is listed here.
Class: Human Diseases > Drug resistance: antimicrobial

Interactions and regulation (reference wiring, genes placed by orthology):
lpxA activates KDO2-lipid A.

Genes:
lpxA (JFN94_10115): UDP-N-acetylglucosamine acyltransferase [K00677; EC 2.3.1.129]
JFN94_14980: thiol:disulfide interchange protein DsbA/DsbL [K03673; EC 1.8.4.15]
JFN94_10585: peptidyl-prolyl cis-trans isomerase [K03767; EC 5.2.1.8]
JFN94_05475: DegQ family serine endoprotease [K04771; EC 3.4.21.107]
JFN94_13420: DegQ family serine endoprotease [K04771; EC 3.4.21.107]
JFN94_26450: trypsin-like peptidase domain-containing protein [K04771; EC 3.4.21.107]
mprF (JFN94_26365): phosphatidylglycerol lysyltransferase [K14205; EC 2.3.2.3]
